Cyanoamino acid metabolism in Cryptococcus neoformans
Subsystem of Cryptococcus neoformans var. grubii H99 (sysyboom/iCNG99), a genome-scale metabolic model of Cryptococcus neoformans. It holds 19 reactions and 12 genes.

reaction | equation | compartment | EC | gene rule | PMID
R02985_c: amygdalin beta-glucosidase | H2O + Amygdalin → Prunasin + D-Glucose | cytoplasm | 3.2.1.21, 3.2.1.117 | CNAG_06985 or CNAG_02588 or CNAG_07600 or CNAG_06936 or CNAG_07707 or CNAG_05369 or CNAG_06931 | -
R02558_c: (R)-Prunasin beta-D-glucohydrolase | Prunasin + H2O → Mandelonitrile + D-Glucose | cytoplasm | 3.2.1.21, 3.2.1.118 | CNAG_06985 or CNAG_02588 or CNAG_07600 or CNAG_06936 or CNAG_07707 or CNAG_05369 or CNAG_06931 | -
R10035_c: beta-D-glucoside glucohydrolase | H2O + Dhurrin → beta-D-Glucose + (S)-4-Hydroxymandelonitrile | cytoplasm | 3.2.1.21 | CNAG_06985 or CNAG_02588 or CNAG_07600 or CNAG_06936 or CNAG_07707 or CNAG_05369 or CNAG_06931 | -
R10039_c: beta-D-glucoside glucohydrolase | Lotaustralin + H2O → beta-D-Glucose + (2R)-2-Hydroxy-2-methylbutanenitrile | cytoplasm | 3.2.1.21 | CNAG_06985 or CNAG_02588 or CNAG_07600 or CNAG_06936 or CNAG_07707 or CNAG_05369 or CNAG_06931 | -
R10040_c: beta-D-glucoside glucohydrolase | Linamarin + H2O → beta-D-Glucose + Acetone cyanohydrin | cytoplasm | 3.2.1.21 | CNAG_06985 or CNAG_02588 or CNAG_07600 or CNAG_06936 or CNAG_07707 or CNAG_05369 or CNAG_06931 | -
R02985_ex: amygdalin beta-glucosidase | H2O + Amygdalin → Prunasin + D-Glucose | extracellular | 3.2.1.21, 3.2.1.117 | CNAG_06985 or CNAG_02588 or CNAG_07600 or CNAG_06936 or CNAG_07707 or CNAG_05369 or CNAG_06931 | -
R02558_ex: (R)-Prunasin beta-D-glucohydrolase | Prunasin + H2O → Mandelonitrile + D-Glucose | extracellular | 3.2.1.21, 3.2.1.118 | CNAG_06985 or CNAG_02588 or CNAG_07600 or CNAG_06936 or CNAG_07707 or CNAG_05369 or CNAG_06931 | -
R10035_ex: beta-D-glucoside glucohydrolase | H2O + Dhurrin → beta-D-Glucose + (S)-4-Hydroxymandelonitrile | extracellular | 3.2.1.21 | CNAG_06985 or CNAG_02588 or CNAG_07600 or CNAG_06936 or CNAG_07707 or CNAG_05369 or CNAG_06931 | -
R02676_ex: 4-hydroxymandelonitrile hydroxybenzaldehyde-lyase | (S)-4-Hydroxymandelonitrile → Hydrogen cyanide + 4-Hydroxybenzaldehyde | extracellular | 4.1.2.11 | CNAG_06640 | -
R10039_ex: beta-D-glucoside glucohydrolase | Lotaustralin + H2O → beta-D-Glucose + (2R)-2-Hydroxy-2-methylbutanenitrile | extracellular | 3.2.1.21 | CNAG_06985 or CNAG_02588 or CNAG_07600 or CNAG_06936 or CNAG_07707 or CNAG_05369 or CNAG_06931 | -
R10040_ex: beta-D-glucoside glucohydrolase | Linamarin + H2O → beta-D-Glucose + Acetone cyanohydrin | extracellular | 3.2.1.21 | CNAG_06985 or CNAG_02588 or CNAG_07600 or CNAG_06936 or CNAG_07707 or CNAG_05369 or CNAG_06931 | -
R02985_n: amygdalin beta-glucosidase | H2O + Amygdalin → Prunasin + D-Glucose | nucleus | 3.2.1.21, 3.2.1.117 | CNAG_06985 or CNAG_02588 or CNAG_07600 or CNAG_06936 or CNAG_07707 or CNAG_05369 or CNAG_06931 | -
R02558_n: (R)-Prunasin beta-D-glucohydrolase | Prunasin + H2O → Mandelonitrile + D-Glucose | nucleus | 3.2.1.21, 3.2.1.118 | CNAG_06985 or CNAG_02588 or CNAG_07600 or CNAG_06936 or CNAG_07707 or CNAG_05369 or CNAG_06931 | -
R10035_n: beta-D-glucoside glucohydrolase | H2O + Dhurrin → beta-D-Glucose + (S)-4-Hydroxymandelonitrile | nucleus | 3.2.1.21 | CNAG_06985 or CNAG_02588 or CNAG_07600 or CNAG_06936 or CNAG_07707 or CNAG_05369 or CNAG_06931 | -
R10039_n: beta-D-glucoside glucohydrolase | Lotaustralin + H2O → beta-D-Glucose + (2R)-2-Hydroxy-2-methylbutanenitrile | nucleus | 3.2.1.21 | CNAG_06985 or CNAG_02588 or CNAG_07600 or CNAG_06936 or CNAG_07707 or CNAG_05369 or CNAG_06931 | -
R10040_n: beta-D-glucoside glucohydrolase | Linamarin + H2O → beta-D-Glucose + Acetone cyanohydrin | nucleus | 3.2.1.21 | CNAG_06985 or CNAG_02588 or CNAG_07600 or CNAG_06936 or CNAG_07707 or CNAG_05369 or CNAG_06931 | -
R00945_m: 5,10-Methylenetetrahydrofolate:glycine hydroxymethyltransferase | H2O + Glycine + 5,10-Methylenetetrahydrofolate ⇌ Tetrahydrofolate + L-Serine | mitochondria | 2.1.2.1 | CNAG_04601 | -
R03970_c: (5-glutamyl)-peptide:amino-acid 5-glutamyltransferase | L-Glutamate + 3-Cyano-L-alanine → H2O + H+ + gamma-Glutamyl-beta-cyanoalanine | cytoplasm | 2.3.2.2 | CNAG_01026 or CNAG_03128 or CNAG_02888 | -
R03971_c: gamma-glutamyl-beta-aminopropiononitrile amidohydrolase | L-Glutamate + 3-Aminopropiononitrile → H2O + H+ + gamma-Glutamyl-beta-aminopropiononitrile | cytoplasm | 2.3.2.2 | CNAG_01026 or CNAG_03128 or CNAG_02888 | -

Genes: CNAG_06985, CNAG_02588, CNAG_07600, CNAG_06936, CNAG_07707, CNAG_05369, CNAG_06931, CNAG_06640, CNAG_04601, CNAG_01026, CNAG_03128, CNAG_02888